Organism: Ceraceosorus guamensis. Proteins placed by automatic annotation (unreviewed entries).

Member: cytochrome-c oxidase (EC 7.1.1.9). Genes: IE81DRAFT_335859 (A0A316VM65)
  4 Fe(II)-[cytochrome c] + O2 + 8 H(+)(in) = 4 Fe(III)-[cytochrome c] + 2 H2O + 4 H(+)(out) [RHEA:11436]
Other members. Genes: IE81DRAFT_323370 (A0A316VYS7), IE81DRAFT_320302 (A0A316W6P3), IE81DRAFT_344661 (A0A316WCT4)

Pathway: oxidative phosphorylation (energy metabolism) in Ceraceosorus guamensis.
